Organism: Streptomyces cyaneochromogenes. Proteins placed by automatic annotation (unreviewed entries).

Member: assimilatory sulfite reductase (ferredoxin) (EC 1.8.7.1). Genes: EJ357_14775 (A0A3Q9ESI4)
  hydrogen sulfide + 6 oxidized [2Fe-2S]-[ferredoxin] + 3 H2O = sulfite + 6 reduced [2Fe-2S]-[ferredoxin] + 7 H(+) [RHEA:23132]

Pathway: nitrate reduction (assimilation) (nitrogen metabolism) in Streptomyces cyaneochromogenes.
